One subsystem of EMBL GEMs Nocardia cyriacigeorgica GUH 2, a genome-scale metabolic model of Nocardia cyriacigeorgica GUH 2: 3 reactions and 5 genes.
The model file names no subsystems; reactions are grouped by the subsystem or pathway that their identifiers have in BiGG, VMH, KEGG or MetaCyc, so a group may be only a fragment of its pathway.

reaction | equation | compartment | EC | gene rule | PMID
L-alanine dehydrogenase | L-Alanine + H2O + NAD+ -> H+ + NADH + Ammonium + Pyruvate | cytosol | 1.4.1.1 | WP_014349931.1 | -
Pyridoxal-5-phosphate synthase | Glyceraldehyde 3-phosphate + L-Glutamine + Alpha-D-Ribose 5-phosphate -> L-Glutamate + H+ + 3 H2O + Phosphate + Pyridoxal 5'-phosphate | cytosol | - | WP_014351821.1 and WP_048833494.1 | -
Ornithine transacetylase | N2-Acetyl-L-ornithine + L-Glutamate <-> N-Acetyl-L-glutamate + Ornithine | cytosol | 2.3.1.35 | argJ or WP_048833924.1 | -

Genes: WP_014349931.1, argJ, WP_048833924.1, WP_014351821.1, WP_048833494.1

Subsystem: Amino Acid Metabolism